Pathway: Terpenoid backbone biosynthesis - Natrinema sp. J7-2
KEGG pathway nat00900
Organism: Natrinema sp. J7-2 (Prokaryotes > Archaea > Methanobacteriota > Natrinema)
Derived from the reference map by orthology, which does not show that the pathway is active here.
Only part of this genome's gene assignments is listed here.
Class: Metabolism > Metabolism of terpenoids and polyketides

[C5 isoprenoid biosynthesis, mevalonate pathway, archaea (module M00849, complete in this genome)]
Step 1: Acetyl-CoA <=> Acetoacetyl-CoA. 2 Acetyl-CoA <=> CoA + Acetoacetyl-CoA (R00238, EC 2.3.1.9). Catalysed by acetyl-CoA C-acetyltransferase: NJ7G_0784, NJ7G_2315, NJ7G_3393, NJ7G_3395, NJ7G_3667.
Step 2: Acetoacetyl-CoA + Acetyl-CoA => (S)-3-Hydroxy-3-methylglutaryl-CoA. (S)-3-Hydroxy-3-methylglutaryl-CoA + CoA <=> Acetyl-CoA + H2O + Acetoacetyl-CoA (R01978, EC 2.3.3.10). Catalysed by hydroxymethylglutaryl-CoA synthase: NJ7G_0783, NJ7G_1135, NJ7G_2316.
Step 3: (S)-3-Hydroxy-3-methylglutaryl-CoA => (R)-Mevalonate. (R)-Mevalonate + CoA + 2 NADP+ <=> (S)-3-Hydroxy-3-methylglutaryl-CoA + 2 NADPH + 2 H+ (R02082, EC 1.1.1.34). Catalysed by hydroxymethylglutaryl-CoA reductase (NADPH): NJ7G_4215.
Step 4: (R)-Mevalonate => (R)-5-Phosphomevalonate. ATP + (R)-Mevalonate <=> ADP + (R)-5-Phosphomevalonate (R02245, EC 2.7.1.36). Catalysed by mevalonate kinase: NJ7G_1103.
Step 5: (R)-5-Phosphomevalonate => trans-Anhydromevalonate 5-phosphate. Reaction R12894.
Step 6: trans-Anhydromevalonate 5-phosphate => Isopentenyl phosphate. Reaction R12895.
  Alternative to steps 5-6: (R)-5-Phosphomevalonate => Isopentenyl phosphate. (R)-5-Phosphomevalonate + ATP <=> Isopentenyl phosphate + ADP + Orthophosphate + CO2 (R10561, EC 4.1.1.99). Catalysed by phosphomevalonate decarboxylase: NJ7G_3246.
Step 7: From the product of step 3: (R)-Mevalonate => (R)-Mevalonate 3-phosphate. Reaction R10779.
Step 8: (R)-Mevalonate 3-phosphate => (R)-Mevalonate 3,5-bisphosphate. Reaction R10780.
Step 9: (R)-Mevalonate 3,5-bisphosphate => Isopentenyl phosphate. Reaction R10781.
Step 10: Isopentenyl phosphate => Isopentenyl diphosphate. ATP + Isopentenyl phosphate <=> ADP + Isopentenyl diphosphate (R10093, EC 2.7.4.26). Catalysed by isopentenyl phosphate kinase: NJ7G_1104.
Step 11: Isopentenyl diphosphate <=> Dimethylallyl diphosphate (R01123, EC 5.3.3.2). Catalysed by isopentenyl-diphosphate Delta-isomerase: NJ7G_0436, NJ7G_2677.

[C10-C20 isoprenoid biosynthesis, bacteria (module M00364, complete in this genome)]
Step 1: Dimethylallyl diphosphate + Isopentenyl diphosphate => Geranyl diphosphate. Dimethylallyl diphosphate + Isopentenyl diphosphate <=> Diphosphate + Geranyl diphosphate (R01658, EC 2.5.1.1). Catalysed by geranylgeranyl diphosphate synthase, type I: NJ7G_1113, NJ7G_2771, NJ7G_3252.
Step 2: Geranyl diphosphate + Isopentenyl diphosphate => trans,trans-Farnesyl diphosphate. Geranyl diphosphate + Isopentenyl diphosphate <=> Diphosphate + trans,trans-Farnesyl diphosphate (R02003, EC 2.5.1.10). Catalysed by geranylgeranyl diphosphate synthase, type I: NJ7G_1113, NJ7G_2771, NJ7G_3252.
Step 3: trans,trans-Farnesyl diphosphate + Isopentenyl diphosphate => Geranylgeranyl diphosphate. trans,trans-Farnesyl diphosphate + Isopentenyl diphosphate <=> Diphosphate + Geranylgeranyl diphosphate (R02061, EC 2.5.1.29). Catalysed by geranylgeranyl diphosphate synthase, type I: NJ7G_1113, NJ7G_2771, NJ7G_3252.

[Further reactions]
  trans,trans-Farnesyl diphosphate => di-trans,poly-cis-Undecaprenyl diphosphate. trans,trans-Farnesyl diphosphate + 8 Isopentenyl diphosphate <=> di-trans,poly-cis-Undecaprenyl diphosphate + 8 Diphosphate (R06447, EC 2.5.1.31). Catalysed by undecaprenyl diphosphate synthase: NJ7G_2493.
  Geranylgeranyl diphosphate => tritrans,heptacis-Undecaprenyl diphosphate. Geranylgeranyl diphosphate + 7 Isopentenyl diphosphate <=> 7 Diphosphate + tritrans,heptacis-Undecaprenyl diphosphate (R09730, EC 2.5.1.89). Catalysed by tritrans,polycis-undecaprenyl-diphosphate synthase [geranylgeranyl-diphosphate specific]: NJ7G_2495.

[Modules complete in this genome]
  C10-C20 isoprenoid biosynthesis, bacteria (M00364)
  C10-C20 isoprenoid biosynthesis, archaea (M00365)
  C5 isoprenoid biosynthesis, mevalonate pathway, archaea (M00849)
